Cell Envelope Biosynthesis in Mesoaciditoga lauensis cd 1655R DSM 25116
Subsystem of EMBL GEMs Mesoaciditoga lauensis cd 1655R DSM 25116, a genome-scale metabolic model of Mesoaciditoga lauensis cd 1655R DSM 25116. It holds 92 reactions and 21 genes.
The model file names no subsystems; reactions are grouped by the subsystem or pathway that their identifiers have in BiGG, VMH, KEGG or MetaCyc, so a group may be only a fragment of its pathway.

reaction | equation | compartment | EC | gene rule | PMID
3-oxoacyl-[acyl-carrier-protein] reductase (n-C4:0) | Acetoacetyl-ACP + H+ + NADPH <=> (3R)-3-Hydroxyacyl-[acyl-carrier protein] + NADP+ | cytosol | 1.1.1.100 | WP_036221263.1 | -
3-hydroxyacyl-[acyl-carrier-protein] dehydratase (n-C4:0) | (3R)-3-Hydroxyacyl-[acyl-carrier protein] => But-2-enoyl-[acyl-carrier protein] + H2O | cytosol | 4.2.1.58 | - | -
Enoyl-[acyl-carrier-protein] reductase (NADH) (n-C4:0) | But-2-enoyl-[acyl-carrier protein] + H+ + NADH => Butyryl-ACP (n-C4:0ACP) + NAD+ | cytosol | 2.3.1.- | WP_036221967.1 | -
3-oxoacyl-[acyl-carrier-protein] synthase (n-C6:0) | Butyryl-ACP (n-C4:0ACP) + H+ + Malonyl-[acyl-carrier protein] => 3-Oxohexanoyl-[acyl-carrier protein] + Acyl carrier protein + CO2 | cytosol | 2.3.1.86 | WP_036221964.1 | -
3-oxoacyl-[acyl-carrier-protein] reductase (n-C6:0) | 3-Oxohexanoyl-[acyl-carrier protein] + H+ + NADPH <=> (R)-3-Hydroxyhexanoyl-[acyl-carrier protein] + NADP+ | cytosol | 2.3.1.86 | WP_036221263.1 | -
3-hydroxyacyl-[acyl-carrier-protein] dehydratase (n-C6:0) | (R)-3-Hydroxyhexanoyl-[acyl-carrier protein] => H2O + Trans-Hex-2-enoyl-[acyl-carrier protein] | cytosol | 4.2.1.59 | - | -
Enoyl-[acyl-carrier-protein] reductase (NADH) (n-C6:0) | H+ + NADH + Trans-Hex-2-enoyl-[acyl-carrier protein] => Hexanoyl-ACP (n-C6:0ACP) + NAD+ | cytosol | 2.3.1.- | WP_036221967.1 | -
3-oxoacyl-[acyl-carrier-protein] synthase (n-C8:0) | H+ + Hexanoyl-ACP (n-C6:0ACP) + Malonyl-[acyl-carrier protein] => 3-Oxooctanoyl-[acyl-carrier protein] + Acyl carrier protein + CO2 | cytosol | 2.3.1.86 | WP_036221964.1 | -
3-oxoacyl-[acyl-carrier-protein] reductase (n-C8:0) | 3-Oxooctanoyl-[acyl-carrier protein] + H+ + NADPH <=> (R)-3-Hydroxyoctanoyl-[acyl-carrier protein] + NADP+ | cytosol | 2.3.1.86 | WP_036221263.1 | -
3-hydroxyacyl-[acyl-carrier-protein] dehydratase (n-C8:0) | (R)-3-Hydroxyoctanoyl-[acyl-carrier protein] => H2O + Trans-Oct-2-enoyl-[acyl-carrier protein] | cytosol | 4.2.1.59 | - | -
Enoyl-[acyl-carrier-protein] reductase (NADH) (n-C8:0) | H+ + NADH + Trans-Oct-2-enoyl-[acyl-carrier protein] => NAD+ + Octanoyl-ACP (n-C8:0ACP) | cytosol | 2.3.1.- | WP_036221967.1 | -
3-oxoacyl-[acyl-carrier-protein] synthase (n-C10:0) | H+ + Malonyl-[acyl-carrier protein] + Octanoyl-ACP (n-C8:0ACP) => 3-Oxodecanoyl-[acyl-carrier protein] + Acyl carrier protein + CO2 | cytosol | 2.3.1.86 | WP_036221964.1 | -
3-oxoacyl-[acyl-carrier-protein] reductase (n-C10:0) | 3-Oxodecanoyl-[acyl-carrier protein] + H+ + NADPH <=> (R)-3-Hydroxydecanoyl-[acyl-carrier protein] + NADP+ | cytosol | 2.3.1.86 | WP_036221263.1 | -
3-hydroxyacyl-[acyl-carrier-protein] dehydratase (n-C10:0) | (R)-3-Hydroxydecanoyl-[acyl-carrier protein] => H2O + Trans-Dec-2-enoyl-[acyl-carrier protein] | cytosol | 4.2.1.59 | - | -
Enoyl-[acyl-carrier-protein] reductase (NADH) (n-C10:0) | H+ + NADH + Trans-Dec-2-enoyl-[acyl-carrier protein] => Decanoyl-ACP (n-C10:0ACP) + NAD+ | cytosol | 2.3.1.- | WP_036221967.1 | -
3-oxoacyl-[acyl-carrier-protein] synthase (n-C12:0) | Decanoyl-ACP (n-C10:0ACP) + H+ + Malonyl-[acyl-carrier protein] => 3-Oxododecanoyl-[acyl-carrier protein] + Acyl carrier protein + CO2 | cytosol | 2.3.1.86 | WP_036221964.1 | -
3-oxoacyl-[acyl-carrier-protein] reductase (n-C12:0) | 3-Oxododecanoyl-[acyl-carrier protein] + H+ + NADPH <=> (R)-3-Hydroxydodecanoyl-[acyl-carrier protein] + NADP+ | cytosol | 2.3.1.86 | WP_036221263.1 | -
3-hydroxyacyl-[acyl-carrier-protein] dehydratase (n-C12:0) | (R)-3-Hydroxydodecanoyl-[acyl-carrier protein] => H2O + Trans-Dodec-2-enoyl-[acyl-carrier protein] | cytosol | 4.2.1.59 | - | -
Enoyl-[acyl-carrier-protein] reductase (NADH) (n-C12:0) | H+ + NADH + Trans-Dodec-2-enoyl-[acyl-carrier protein] => Dodecanoyl-ACP (n-C12:0ACP) + NAD+ | cytosol | 2.3.1.- | WP_036221967.1 | -
3-oxoacyl-[acyl-carrier-protein] synthase (n-C14:0) | Dodecanoyl-ACP (n-C12:0ACP) + H+ + Malonyl-[acyl-carrier protein] => 3-Oxotetradecanoyl-[acyl-carrier protein] + Acyl carrier protein + CO2 | cytosol | 2.3.1.86 | WP_036221964.1 | -
3-oxoacyl-[acyl-carrier-protein] reductase (n-C14:0) | 3-Oxotetradecanoyl-[acyl-carrier protein] + H+ + NADPH <=> (R)-3-Hydroxytetradecanoyl-[acyl-carrier protein] + NADP+ | cytosol | 2.3.1.86 | WP_036221263.1 | -
3-hydroxyacyl-[acyl-carrier-protein] dehydratase (n-C14:0) | (R)-3-Hydroxytetradecanoyl-[acyl-carrier protein] => H2O + Trans-Tetradec-2-enoyl-[acyl-carrier protein] | cytosol | 4.2.1.59 | - | -
Enoyl-[acyl-carrier-protein] reductase (NADH) (n-C14:0) | H+ + NADH + Trans-Tetradec-2-enoyl-[acyl-carrier protein] => Myristoyl-ACP (n-C14:0ACP) + NAD+ | cytosol | 2.3.1.- | WP_036221967.1 | -
3-oxoacyl-[acyl-carrier-protein] synthase (n-C16:0) | H+ + Malonyl-[acyl-carrier protein] + Myristoyl-ACP (n-C14:0ACP) => 3-Oxohexadecanoyl-[acyl-carrier protein] + Acyl carrier protein + CO2 | cytosol | 2.3.1.86 | WP_036221964.1 | -
3-oxoacyl-[acyl-carrier-protein] reductase (n-C16:0) | 3-Oxohexadecanoyl-[acyl-carrier protein] + H+ + NADPH <=> R-3-hydroxypalmitoyl-[acyl-carrier protein] + NADP+ | cytosol | 2.3.1.86 | WP_036221263.1 | -
3-hydroxyacyl-[acyl-carrier-protein] dehydratase (n-C16:0) | R-3-hydroxypalmitoyl-[acyl-carrier protein] => H2O + Trans-Hexadec-2-enoyl-[acyl-carrier protein] | cytosol | 4.2.1.59 | - | -
Enoyl-[acyl-carrier-protein] reductase (NADH) (n-C16:0) | H+ + NADH + Trans-Hexadec-2-enoyl-[acyl-carrier protein] => NAD+ + Palmitoyl-ACP (n-C16:0ACP) | cytosol | 1.3.1.9 | WP_036221967.1 | -
3-oxoacyl-[acyl-carrier-protein] synthase (n-C18:0) | H+ + Malonyl-[acyl-carrier protein] + Palmitoyl-ACP (n-C16:0ACP) => 3-Oxooctadecanoyl-[acyl-carrier protein] + Acyl carrier protein + CO2 | cytosol | 2.3.1.41 | WP_036221964.1 | -
3-oxoacyl-[acyl-carrier-protein] reductase (n-C18:0) | 3-Oxooctadecanoyl-[acyl-carrier protein] + H+ + NADPH <=> (R)-3-Hydroxyoctadecanoyl-[acyl-carrier protein] + NADP+ | cytosol | 1.1.1.100 | WP_036221263.1 | -
3-hydroxyacyl-[acyl-carrier-protein] dehydratase (n-C18:0) | (R)-3-Hydroxyoctadecanoyl-[acyl-carrier protein] => H2O + Trans-octadec-2-enoyl-[acyl-carrier protein] | cytosol | 4.2.1.61 | - | -
Enoyl-[acyl-carrier-protein] reductase (NADH) (n-C18:0) | H+ + NADH + Trans-octadec-2-enoyl-[acyl-carrier protein] => NAD+ + Octadecanoyl-ACP (n-C18:0ACP) | cytosol | 1.3.1.9 | WP_036221967.1 | -
Acyl-[acyl-carrier-protein] synthetase (n-C14:0) | Acyl carrier protein + ATP + Tetradecanoate (n-C14:0) => AMP + Myristoyl-ACP (n-C14:0ACP) + Diphosphate | cytosol | 6.2.1.20 | - | -
Acyl-[acyl-carrier-protein] synthetase  (n-C16:0) | Acyl carrier protein + ATP + Hexadecanoate (n-C16:0) => AMP + Palmitoyl-ACP (n-C16:0ACP) + Diphosphate | cytosol | 6.2.1.20 | - | -
Acyl-[acyl-carrier-protein] synthetase  (n-C16:1) | Acyl carrier protein + ATP + Hexadecenoate (n-C16:1) => AMP + Cis-hexadec-9-enoyl-[acyl-carrier protein] (n-C16:1) + Diphosphate | cytosol | - | - | -
3-oxoacyl-[acyl-carrier-protein] synthase (n-C18:1) | H+ + Cis-hexadec-9-enoyl-[acyl-carrier protein] (n-C16:1) + Malonyl-[acyl-carrier protein] => 3-oxo-cis-vacc-11-enoyl-[acyl-carrier protein] + Acyl carrier protein + CO2 | cytosol | 2.3.1.179 | WP_036221964.1 | -
3-oxoacyl-[acyl-carrier-protein] reductase (n-C18:1) | 3-oxo-cis-vacc-11-enoyl-[acyl-carrier protein] + H+ + NADPH => (R)-3-hydroxy-cis-vacc-11-enoyl-[acyl-carrier protein] + NADP+ | cytosol | 1.1.1.100 | WP_036221263.1 | -
3-hydroxyacyl-[acyl-carrier-protein] dehydratase (n-C18:1) | (R)-3-hydroxy-cis-vacc-11-enoyl-[acyl-carrier protein] => H2O + Trans-3-cis-11-vacceoyl-[acyl-carrier protein] | cytosol | 4.2.1.61 | - | -
Enoyl-[acyl-carrier-protein] reductase (NADH) (n-C18:1) | H+ + NADH + Trans-3-cis-11-vacceoyl-[acyl-carrier protein] => NAD+ + Cis-octadec-11-enoyl-[acyl-carrier protein] (n-C18:1) | cytosol | 1.3.1.9 | WP_036221967.1 | -
Acyl-[acyl-carrier-protein] synthetase  (n-C18:1) | Acyl carrier protein + ATP + Octadecenoate (n-C18:1) => AMP + Cis-octadec-11-enoyl-[acyl-carrier protein] (n-C18:1) + Diphosphate | cytosol | - | - | -
Acyl-[acyl-carrier-protein] synthetase  (n-C18:0) | Acyl carrier protein + ATP + Octadecanoate (n-C18:0) => AMP + Octadecanoyl-ACP (n-C18:0ACP) + Diphosphate | cytosol | 6.2.1.20 | - | -
Acyl-[acyl-carrier-protein] synthetase  (n-C12:0) | Acyl carrier protein + ATP + Dodecanoate (n-C12:0) => AMP + Dodecanoyl-ACP (n-C12:0ACP) + Diphosphate | cytosol | 6.2.1. | - | -
Acyl-[acyl-carrier-protein] synthetase  (n-C10:0) | Acyl carrier protein + ATP + Decanoate (n-C10:0) => AMP + Decanoyl-ACP (n-C10:0ACP) + Diphosphate | cytosol | 6.2.1.20 | - | -
Trans-2-decenoyl-ACP isomerase | Trans-Dec-2-enoyl-[acyl-carrier protein] <=> Cis-dec-3-enoyl-[acyl-carrier protein] (n-C10:1) | cytosol | - | - | -
3-oxoacyl-[acyl-carrier-protein] synthase (n-C12:1) | Cis-dec-3-enoyl-[acyl-carrier protein] (n-C10:1) + H+ + Malonyl-[acyl-carrier protein] => 3-oxo-cis-dodec-5-enoyl-[acyl-carrier protein] + Acyl carrier protein + CO2 | cytosol | 2.3.1.41 | WP_036221964.1 | -
3-oxoacyl-[acyl-carrier-protein] reductase (n-C12:1) | 3-oxo-cis-dodec-5-enoyl-[acyl-carrier protein] + H+ + NADPH => (R)-3-hydroxy-cis-dodec-5-enoyl-[acyl-carrier protein] + NADP+ | cytosol | 1.1.1.100 | WP_036221263.1 | -
3-hydroxyacyl-[acyl-carrier-protein] dehydratase (n-C12:1) | (R)-3-hydroxy-cis-dodec-5-enoyl-[acyl-carrier protein] => H2O + Trans-3-cis-5-dodecenoyl-[acyl-carrier protein] | cytosol | 4.2.1.61 | - | -
Enoyl-[acyl-carrier-protein] reductase (NADH) (n-C12:1) | H+ + NADH + Trans-3-cis-5-dodecenoyl-[acyl-carrier protein] => Cis-dodec-5-enoyl-[acyl-carrier protein] (n-C12:1) + NAD+ | cytosol | 1.3.1.9 | WP_036221967.1 | -
3-oxoacyl-[acyl-carrier-protein] synthase (n-C14:1) | Cis-dodec-5-enoyl-[acyl-carrier protein] (n-C12:1) + H+ + Malonyl-[acyl-carrier protein] => 3-oxo-cis-myristol-7-eoyl-[acyl-carrier protein] + Acyl carrier protein + CO2 | cytosol | 2.3.1.41 | WP_036221964.1 | -
3-oxoacyl-[acyl-carrier-protein] reductase (n-C14:1) | 3-oxo-cis-myristol-7-eoyl-[acyl-carrier protein] + H+ + NADPH => (R)-3-hydroxy-cis-myristol-7-eoyl-[acyl-carrier protein] + NADP+ | cytosol | 1.1.1.100 | WP_036221263.1 | -
3-hydroxyacyl-[acyl-carrier-protein] dehydratase (n-C14:1) | (R)-3-hydroxy-cis-myristol-7-eoyl-[acyl-carrier protein] => H2O + Trans-3-cis-7-myristoleoyl-[acyl-carrier protein] | cytosol | 4.2.1.61 | - | -
Enoyl-[acyl-carrier-protein] reductase (NADH) (n-C14:1) | H+ + NADH + Trans-3-cis-7-myristoleoyl-[acyl-carrier protein] => NAD+ + Cis-tetradec-7-enoyl-[acyl-carrier protein] (n-C14:1) | cytosol | 1.3.1.9 | WP_036221967.1 | -
3-oxoacyl-[acyl-carrier-protein] synthase (n-C16:1) | H+ + Malonyl-[acyl-carrier protein] + Cis-tetradec-7-enoyl-[acyl-carrier protein] (n-C14:1) => 3-oxo-cis-palm-9-eoyl-[acyl-carrier protein] + Acyl carrier protein + CO2 | cytosol | 2.3.1.41 | WP_036221964.1 | -
3-oxoacyl-[acyl-carrier-protein] reductase (n-C16:1) | 3-oxo-cis-palm-9-eoyl-[acyl-carrier protein] + H+ + NADPH => (R)-3-hydroxy-cis-palm-9-eoyl-[acyl-carrier protein] + NADP+ | cytosol | 1.1.1.100 | WP_036221263.1 | -
3-hydroxyacyl-[acyl-carrier-protein] dehydratase (n-C16:1) | (R)-3-hydroxy-cis-palm-9-eoyl-[acyl-carrier protein] => H2O + Trans-3-cis-9-palmitoleoyl-[acyl-carrier protein] | cytosol | 4.2.1.61 | - | -
Enoyl-[acyl-carrier-protein] reductase (NADH) (n-C16:1) | H+ + NADH + Trans-3-cis-9-palmitoleoyl-[acyl-carrier protein] => Cis-hexadec-9-enoyl-[acyl-carrier protein] (n-C16:1) + NAD+ | cytosol | 1.3.1.9 | WP_036221967.1 | -
D-alanine-D-alanine ligase (reversible) | 2 D-Alanine + ATP <=> ADP + D-Alanyl-D-alanine + H+ + Phosphate | cytosol | 6.3.2.4 | WP_036224096.1 | -
UDP-N-acetylmuramoyl-L-alanyl-D-glutamyl-meso-2,6-diaminopimeloyl-D-alanyl-D-alanine synthetase | D-Alanyl-D-alanine + ATP + UDP-N-acetylmuramoyl-L-alanyl-D-gamma-glutamyl-meso-2,6-diaminopimelate => ADP + H+ + Phosphate + UDP-N-acetylmuramoyl-L-alanyl-D-glutamyl-meso-2,6-diaminopimeloyl-D-alanyl-D-alanine | cytosol | 6.3.2.10 | - | -
Phospho-N-acetylmuramoyl-pentapeptide-transferase (meso-2,6-diaminopimelate) | Undecaprenyl phosphate + UDP-N-acetylmuramoyl-L-alanyl-D-glutamyl-meso-2,6-diaminopimeloyl-D-alanyl-D-alanine => Undecaprenyl-diphospho-N-acetylmuramoyl-L-alanyl-D-glutamyl-meso-2,6-diaminopimeloyl-D-alanyl-D-alanine + UMP | cytosol | 2.7.8.13 | - | -
UDP-N-acetylglucosamine-N-acetylmuramyl-(pentapeptide)pyrophosphoryl-undecaprenol N-acetylglucosamine transferase | UDP-N-acetyl-D-glucosamine + Undecaprenyl-diphospho-N-acetylmuramoyl-L-alanyl-D-glutamyl-meso-2,6-diaminopimeloyl-D-alanyl-D-alanine => H+ + Undecaprenyl-diphospho-N-acetylmuramoyl-(N-acetylglucosamine)-L-ala-D-glu-meso-2,6-diaminopimeloyl-D-ala-D-ala + UDP | cytosol | 2.4.1.227 | - | -
Fatty-acid-CoA thioesterase (decanoate) | Decanoyl-CoA (n-C10:0CoA) + H2O => CoA + Decanoate (n-C10:0) + H+ | cytosol | 3.1.2.2 | - | -
Fatty-acid-CoA thioesterase (tetradecanoate) | H2O + Tetradecanoyl-CoA (n-C14:0CoA) => CoA + H+ + Tetradecanoate (n-C14:0) | cytosol | 3.1.2.2 | - | -
Fatty-acid-CoA thioesterase (hexanoate) | H2O + Hexanoyl-CoA (n-C6:0CoA) => CoA + H+ + Hexanoate (n-C6:0) | cytosol | - | - | -
Fatty-acid-CoA ligase (tetradecenoate transport via vectoral Co-A coupling) | ATP [cytosol] + CoA [cytosol] + H+ [periplasm] + Tetradecenoate (n-C14:1) [periplasm] => AMP [cytosol] + H+ [cytosol] + Diphosphate [cytosol] + Tetradecenoyl-CoA (n-C14:1CoA) [cytosol] | several | - | - | -
Fatty-acid-CoA ligase (hexadecenoate transport via vectoral Co-A coupling) | ATP [cytosol] + CoA [cytosol] + H+ [periplasm] + Hexadecenoate (n-C16:1) [periplasm] => AMP [cytosol] + H+ [cytosol] + Hexadecenoyl-CoA (n-C16:1CoA) [cytosol] + Diphosphate [cytosol] | several | - | - | -
Fatty-acid-CoA thioesterase (hexadecenoate) | H2O + Hexadecenoyl-CoA (n-C16:1CoA) => CoA + H+ + Hexadecenoate (n-C16:1) | cytosol | - | - | -
Glucosamine-1-phosphate N-acetyltransferase | Acetyl-CoA + D-Glucosamine 1-phosphate => N-Acetyl-D-glucosamine 1-phosphate + CoA + H+ | cytosol | 2.3.1.157 | WP_036221934.1 | -
UDP-N-acetylglucosamine diphosphorylase | N-Acetyl-D-glucosamine 1-phosphate + H+ + UTP => Diphosphate + UDP-N-acetyl-D-glucosamine | cytosol | 2.7.7.23 | WP_036221934.1 | -
UDP-N-acetylglucosamine 1-carboxyvinyltransferase | Phosphoenolpyruvate + UDP-N-acetyl-D-glucosamine => Phosphate + UDP-N-acetyl-3-O-(1-carboxyvinyl)-D-glucosamine | cytosol | 2.5.1.7 | WP_036222967.1 | -
UDP-N-acetylenolpyruvoylglucosamine reductase | H+ + NADPH + UDP-N-acetyl-3-O-(1-carboxyvinyl)-D-glucosamine => NADP+ + UDP-N-acetylmuramate | cytosol | 1.3.1.98 | WP_081895080.1 | -
UDP-N-acetylmuramoyl-L-alanine synthetase | L-Alanine + ATP + UDP-N-acetylmuramate => ADP + H+ + Phosphate + UDP-N-acetylmuramoyl-L-alanine | cytosol | 6.3.2.8 | WP_036225180.1 | -
UDP-N-acetylmuramoyl-L-alanyl-D-glutamate synthetase | ATP + D-Glutamate + UDP-N-acetylmuramoyl-L-alanine => ADP + H+ + Phosphate + UDP-N-acetylmuramoyl-L-alanyl-D-glutamate | cytosol | 6.3.2.9 | WP_036225979.1 | -
UDP-N-acetylmuramoyl-L-alanyl-D-glutamyl-meso-2,6-diaminopimelate synthetase | Meso-2,6-Diaminoheptanedioate + ATP + UDP-N-acetylmuramoyl-L-alanyl-D-glutamate => ADP + H+ + Phosphate + UDP-N-acetylmuramoyl-L-alanyl-D-gamma-glutamyl-meso-2,6-diaminopimelate | cytosol | 6.3.2.13 | WP_036225986.1 | -
Alpha-D-glucose cytidylyltransferase | CTP + D-Glucose 1-phosphate + H+ <=> Diphosphate + CDP-glucose | cytosol | 2.7.7.33 | - | -
CDP glucose 4 6 dehydratase | CDP-glucose => H2O + CDP-4-dehydro-6-deoxy-D-glucose | cytosol | 4.2.1.45 | - | -
CDP 4 dehydro 6 deoxyglucose reductase | H+ + NADH + CDP-4-dehydro-6-deoxy-D-glucose => H2O + NAD+ + CDP-4-dehydro-3-6-dideoxy-D-glucose | cytosol | - | - | -
CDP abequose synthase | H+ + NADH + CDP-4-dehydro-3-6-dideoxy-D-glucose => NAD+ + CDP-abequose | cytosol | - | - | -
Abequosyl transferase | CDP-abequose + Undecaprenyl diphosphate galactose-rhamnose-mannose => CDP + H+ + Undecaprenyl diphosphate galactose-rhamnose-mannose-abequose | cytosol | - | - | -
O-antigen Acetyl-Transferase | Acetyl-CoA + Undecaprenyl diphosphate galactose-rhamnose-mannose-abequose => CoA + Undecaprenyl diphosphate galactose-rhamnose-mannose-abequose-acetyl | cytosol | - | - | -
Glucose-1-phosphate thymidylyltransferase | DTTP + D-Glucose 1-phosphate + H+ => DTDPglucose + Diphosphate | cytosol | 2.7.7.24 | WP_036226280.1 | -
DTDPglucose 4,6-dehydratase | DTDPglucose => DTDP-4-dehydro-6-deoxy-D-glucose + H2O | cytosol | 4.2.1.46 | WP_036226267.1 | -
DTDP-4-dehydrorhamnose 3,5-epimerase | DTDP-4-dehydro-6-deoxy-D-glucose => DTDP-4-dehydro-6-deoxy-L-mannose | cytosol | 5.1.3.13 | WP_036226274.1 | -
DTDP-4-dehydrorhamnose reductase | DTDP-4-dehydro-6-deoxy-L-mannose + H+ + NADPH => DTDP-L-rhamnose + NADP+ | cytosol | 1.1.1.133 | WP_036226270.1 | -
Rhamnosyl transferase | DTDP-L-rhamnose + Undecaprenyl diphosphate galactose => DTDP + H+ + Undecaprenyl diphosphate galactose-rhamnose | cytosol | - | - | -
Mannosyl transferase | GDP-D-mannose + Undecaprenyl diphosphate galactose-rhamnose => GDP + H+ + Undecaprenyl diphosphate galactose-rhamnose-mannose | cytosol | - | - | -
UTP-glucose-1-phosphate uridylyltransferase (irreversible) | D-Glucose 1-phosphate + H+ + UTP => Diphosphate + UDPglucose | cytosol | 2.7.7.9 | WP_036224279.1 | -
UDPglucose 6-dehydrogenase | H2O + 2 NAD+ + UDPglucose => 3 H+ + 2 NADH + UDP-D-glucuronate | cytosol | 1.1.1.22 | WP_036226255.1 | -
Glutamine-fructose-6-phosphate transaminase | D-Fructose 6-phosphate + L-Glutamine => D-Glucosamine 6-phosphate + L-Glutamate | cytosol | 2.6.1.16 | WP_036225536.1 or WP_081895168.1 | -
Phosphoglucosamine mutase | D-Glucosamine 1-phosphate <=> D-Glucosamine 6-phosphate | cytosol | 5.4.2.10 | WP_036221490.1 | -
Mannose-1-phosphate guanylyltransferase (GDP) | GDP + H+ + D-Mannose 1-phosphate => GDP-D-mannose + Phosphate | cytosol | 2.7.7.22 | WP_036226249.1 | -
Myo-inositol 1-phosphatase | H2O + 1D-myo-Inositol 1-phosphate => Myo-Inositol + Phosphate | cytosol | 3.1.3.25 | WP_036222583.1 | -
Undecaprenyl-diphosphatase | H2O + Undecaprenyl diphosphate => H+ + Phosphate + Undecaprenyl phosphate | cytosol | - | - | -
Undecaprenol-phosphate galactosephosphotransferase | 2 H+ + Undecaprenyl phosphate + UDPgalactose => UMP + Undecaprenyl diphosphate galactose | cytosol | - | - | -